Xyloglucan biosynthesis

Organism: Brachypodium distachyon
Source: Plant Reactome R-BDI-5655101; GO: xyloglucan biosynthetic process (GO:0009969)

Inferred computationally, by protein orthology, from the curated rice pathway; names of forms and residue numbers follow that pathway's proteins.

Parent pathway: Carbohydrate metabolism

Steps (the source gives no order; links and order are inferred where one step's product is used by another):

Reaction 1: (1->4)-beta-D-glucan + UDP-xyl -> GXGG xyloglucan + UDP
Reaction: (1->4)-beta-D-glucan + UDP-Xyl → GXGG xyloglucan + UDP
Compartment: Golgi lumen
Where:
  UDP-Xyl = UDP-alpha-D-xylose(2-)
  GXGG xyloglucan = GXGG xylogulcan
Next: step 2

Reaction 2: UDP-xyl + GXGG xyloglucan -> XXXG xyloglucan + UDP
Reaction: 2 UDP-Xyl + GXGG xyloglucan → XXXG xyloglucan + 2 H+ + 2 UDP
Compartment: Golgi lumen
Catalyst: Xyloglucan Xylosyl transferase, xyloglucan 6-xylosyltransferase activity (EC 2.4.2.39)
Where:
  XXXG xyloglucan = XXXG xylogulcan
  Xyloglucan Xylosyl transferase = any of LOC100830631, LOC100832484, LOC104581336, LOC100842881, LOC100835145, LOC100828260
Next: step 3

Reaction 3: XXXG xyloglucan + UDP-Gal -> XXLG xyloglucan + UDP
Reaction: XXXG xyloglucan + UDP-Gal → XXLG xyloglucan + UDP
Compartment: Golgi lumen
Catalyst: LOC100832374, hexosyltransferase activity (EC 2.4.1)
Where:
  UDP-Gal = UDP-alpha-D-galactose(2-)
  XXLG xyloglucan = XXLG xylogulcan

Reaction 4: XLLG xyloglucan + GDP-fuc -> XLFG xyloglucan + GDP
Reaction: XLLG xyloglucan + GDP-Fuc → XLFG xyloglucan + GDP + H+
Compartment: Golgi lumen
Catalyst: alpha-1,2-fucosyltransferase, 3-galactosyl-N-acetylglucosaminide 4-alpha-L-fucosyltransferase activity (EC 2.4.1.65)
Where:
  XLLG xyloglucan = XLLG xylogulcan
  GDP-Fuc = GDP-beta-L-fucose(2-)
  XLFG xyloglucan = XLFG xylogulcan
  alpha-1,2-fucosyltransferase = any of LOC100830337, LOC100832374, Homologues of alpha-1,2-fucosyltransferase (LOC_Os06g10960), LOC100826402, LOC100846246
  Homologues of alpha-1,2-fucosyltransferase (LOC_Os06g10960) = any of LOC100832070, LOC100826094, LOC100840412

Genes (13): LOC100826094, LOC100826402, LOC100828260, LOC100830337, LOC100830631, LOC100832070, LOC100832374, LOC100832484, LOC100835145, LOC100840412, LOC100842881, LOC100846246, LOC104581336